photosynthesis light reactions in Ectocarpus crouaniorum
Subsystem of 16bestgem Ectocarpus crouaniorum 2c MALE, a genome-scale metabolic model of Ectocarpus crouaniorum. It holds 3 reactions and 19 genes.

1. NADP+:ferredoxin oxidoreductase (1.18.1.2-RXN)
   NADP+ + H+ + 2 a reduced ferredoxin [iron-sulfur] cluster <=> 2 an oxidized ferredoxin [iron-sulfur] cluster + NADPH  (extracellular)
   Genes: (E_crouaniorum_2c_M_contig2_5413_1) or (E_crouaniorum_2c_M_contig42_12590_1 and E_crouaniorum_2c_M_contig17_3784_1) or (E_crouaniorum_2c_M_contig42_12590_1) or (E_crouaniorum_2c_M_contig2_5320_1) or (E_crouaniorum_2c_M_contig17_3784_1)

2. Q-cycle (PLASTOQUINOL--PLASTOCYANIN-REDUCTASE-RXN)
   a plastoquinol [cytosol] + 2 an oxidized plastocyanin [cytosol] + 2 H+ [extracellular] => a plastoquinone [cytosol] + 2 a reduced plastocyanin [cytosol] + 4 H+ [cytosol]
   Genes: (E_crouaniorum_2c_M_contig185_4512_1) or (E_crouaniorum_2c_M_contig185_4513_1) or (E_crouaniorum_2c_M_contig24_7324_1) or (E_crouaniorum_2c_M_contig195_4934_1) or (E_crouaniorum_2c_M_contig39_11431_1)

3. H2O:plastoquinone reductase (light-dependent) (PSII-RXN)
   hν [cytosol] + 2 a plastoquinone [cytosol] + 4 H+ [extracellular] + 2 H2O [cytosol] => 2 a plastoquinol [cytosol] + 4 H+ [cytosol] + dioxygen [cytosol]
   Genes: (E_crouaniorum_2c_M_contig225_6733_1) or (E_crouaniorum_2c_M_contig11_1556_1) or (E_crouaniorum_2c_M_contig31_9779_1) or (E_crouaniorum_2c_M_contig265_7962_1 and E_crouaniorum_2c_M_contig225_6733_1) or (E_crouaniorum_2c_M_contig246_7432_1) or (E_crouaniorum_2c_M_contig242_7429_1) or (E_crouaniorum_2c_M_contig242_7428_1) or (E_crouaniorum_2c_M_contig18_4236_1) or (E_crouaniorum_2c_M_contig270_8206_1) or (E_crouaniorum_2c_M_contig246_7431_1)